Methionine Metabolism in Psychroflexus salarius DSM 25661
Subsystem of EMBL GEMs Psychroflexus salarius DSM 25661, a genome-scale metabolic model of Psychroflexus salarius DSM 25661. It holds 18 reactions and 13 genes.
The model file names no subsystems; reactions are grouped by the subsystem or pathway that their identifiers have in BiGG, VMH, KEGG or MetaCyc, so a group may be only a fragment of its pathway.

- Acetyl-CoA + L-Homoserine ⇌ CoA + O Acetyl L homoserine in the cytosol. Homoserine O trans acetylase (EC 2.3.1.31), encoded by WP_083574430.1.
- Hydrogen sulfide + O Acetyl L homoserine → Acetate + H+ + L-Homocysteine in the cytosol. O acetylhomoserine  thiol  lyase (EC 2.5.1.49), encoded by WP_073190280.1 or WP_073192502.1 or WP_073193640.1.
- S-Adenosyl-L-homocysteine + H2O ⇌ Adenosine + L-Homocysteine in the cytosol. Adenosylhomocysteinase (EC 3.3.1.1), encoded by WP_073193247.1.
- L-Homocysteine + L-Serine → L-Cystathionine + H2O in the cytosol. Cystathionine beta synthase (EC 4.2.1.22), encoded by WP_073191888.1 or WP_073191929.1.
- L-Cystathionine + H2O → 2-Oxobutanoate + L-Cysteine + Ammonium in the cytosol. Cystathionine g lyase (EC 4.4.1.1), encoded by WP_073192502.1 or WP_073193640.1.
- L-Cysteine + O Acetyl L homoserine → Acetate + L-Cystathionine + H+ in the cytosol. Metb1 (EC 2.5.1.48), encoded by WP_073192502.1.
- L-Cystathionine + H2O → L-Homocysteine + Ammonium + Pyruvate in the cytosol. Cystathionine b-lyase (EC 4.4.1.8), encoded by WP_073193640.1.
- L-Cysteine + O-Succinyl-L-homoserine → L-Cystathionine + H+ + Succinate in the cytosol. O-succinylhomoserine lyase (L-cysteine) (EC 2.5.1.48), encoded by WP_073190280.1 or WP_073192502.1 or WP_073193640.1.
- L-Homoserine + Succinyl-CoA → CoA + O-Succinyl-L-homoserine in the cytosol. Homoserine O-succinyltransferase (EC 2.3.1.46), no gene assigned.
- Hydrogen sulfide + O-Succinyl-L-homoserine → H+ + L-Homocysteine + Succinate in the cytosol. O-succinylhomoserine lyase (H2S) (EC 2.5.1.48), encoded by WP_073192502.1 or WP_073193640.1.
- H2O + O-Succinyl-L-homoserine → 2-Oxobutanoate + H+ + Ammonium + Succinate in the cytosol. O succinylhomoserine lyase  elimination   reversible (EC 4.2.99.9), encoded by WP_073192502.1 or WP_073193640.1.
- S-Adenosyl-L-methionine + Cytosine ⇌ S-Adenosyl-L-homocysteine + H+ + 5-Methylcytosine in the cytosol. Cytosine 5 methyltransferase (EC 2.1.1.37), no gene assigned.
- ATP + H2O + L-Methionine → S-Adenosyl-L-methionine + Phosphate + Diphosphate in the cytosol. Methionine adenosyltransferase (EC 2.5.1.6), encoded by WP_073191947.1.
- H2O + L-Methionine → 2-Oxobutanoate + Ammonium + Methanethiol in the cytosol. Methionine g lyase (EC 4.4.1.11), encoded by WP_073193640.1.
- Hydrogen peroxide + L-Methionine → H2O + L-Methionine Sulfoxide in the cytosol. Methionine oxidation (spontaneous), spontaneous (no gene).
- L-Methionine Sulfoxide + Reduced thioredoxin → H2O + L-Methionine + Oxidized thioredoxin in the cytosol. L-methionine-S-oxide reductase (EC 1.8.4.14), encoded by WP_073193070.1 or (WP_073191690.1 and WP_073193070.1) or (WP_073193070.1 and WP_073193375.1) or (WP_073193070.1 and WP_073193576.1).
- Hydrogen peroxide + L-Methionine → H2O + L-methionine-R-sulfoxide in the cytosol. Methionine oxidation 2 (spontaneous), spontaneous (no gene).
- L-methionine-R-sulfoxide + Reduced thioredoxin → H2O + L-Methionine + Oxidized thioredoxin in the cytosol. L-methionine-R-sulfoxide reductase (EC 1.8.4.14), encoded by WP_073191764.1 or WP_073193070.1 or (WP_073191690.1 and WP_073191764.1) or (WP_073191764.1 and WP_073193375.1) or (WP_073191764.1 and WP_073193576.1).

Genes: WP_073193247.1, WP_073190280.1, WP_073192502.1, WP_073193640.1, WP_073191888.1, WP_073191929.1, WP_083574430.1, WP_073191947.1, WP_073193070.1, WP_073191690.1, WP_073193375.1, WP_073193576.1, WP_073191764.1